EMBL GEMs Pedobacter ruber DSM 24536: Exchange and demand reactions
Organism: Pedobacter ruber DSM 24536
137 reactions.

Boundary reactions, extracellular space, both ways: (S)-Propane-1,2-diol; D-Glucose; H2O; H+; 2-Phosphoglycolate; 3,4-Dihydroxybenzoate; L-Leucine; 3 Hydroxyphenylacetic acid; 3-Oxoadipate; 4-Hydroxybenzoate; Chloride; 6-Phospho-D-gluconate; Acetaldehyde; Acetate; Choline; N-Acetylneuraminate; Phosphate; R Acetoin; Adenosine; Ammonium; 2-Oxoglutarate; L-Malate; D-Alanyl-D-alanine; L-Asparagine; L-Cysteine; L-Glutamine; L-Arginine; Cys-Gly; Fe3+; Ornithine; L-Aspartate; Arsenite; Arsenate; Potassium; L-Proline; Methanol; Butyrate (n-C4:0); Benzoate; Calcium; Choline sulfate; Citrate; Magnesium; Mn2+; Co2+; Zinc; Succinate; Formate; Oxalate; CO2; Cu2+; Cu+; O2; L-Glutamate; Cytidine; Diacetyl; Deoxyadenosine; Deoxycytidine; D-Lactate; Dimethyl sulfide; Dimethyl sulfoxide; Deoxyuridine; D-Galacturonate; Ethanolamine; Ethanol; H2; Fe2+; Enterochelin; Fe-enterobactin; L-Fucose; Fumarate; D-Glucose 1-phosphate; Sn-Glycero-3-phosphoethanolamine; Alpha-D-Galactose 1-phosphate; D-Galactose; D-Galactonate; D-Galactarate; Galactitol; Reduced glutathione; D-Gluconate; D-Glucarate; D-Glucuronate; D-Glyceraldehyde; Glycolate; Glycerol; 4-Amino-4-deoxy-L-arabinose modified core oligosaccharide lipid A (G. metallireducens, variant 2); Oxidized glutathione; Hydrogen peroxide; Guanine; Hydrogen sulfide; 4-Hydroxyphenylacetate; Hypoxanthine; Taurine; L-Isoleucine; Myo-Inositol; KDO(2)-lipid IV(A); Lactose; L-Lactate; Maltoheptaose; D-Mannose 6-phosphate; Melibiose; Undecaprenyl diphosphate; NMN; Nitrite; N Ribosylnicotinamide C11H15N2O5; Nitrate; Uridine; Oxaloacetate; Undecaprenyl diphosphate galactose-rhamnose-mannose-abequose-acetyl; Orotate; Phenylacetic acid; Phthiocerol dimycocerosate A (Mtb); Propionate (n-C3:0); Putrescine; Pyruvate; Sulfate; Urate; L-Valine; Spermidine; Urea; D-Ribose; L-Rhamnose; D-Sorbitol; Shikimate; Sulfur; D-tartrate; Thiamin; Thymidine; Toluene; Undecaprenyl phosphate; Xylan (12 backbone units, 3 glcur side chain); Xylan (4 backbone units, 1 glcur side chain); Xylan (8 backbone units, 2 glcur side chain); D-Xylose.
Boundary reactions, cytosol, leaves the system: 5'-deoxyribose; Heme O; Lipoate (protein bound); Siroheme.